Treponema sp. OMZ 803 BF2M
==========================

Carbohydrate-active enzymes of this genome, by CAZy family (locus or protein name [GenBank protein]).
Taxonomy ID: 120682
Lineage: cellular organisms; Bacteria; Pseudomonadati; Spirochaetota; Spirochaetia; Treponematales; Treponemataceae; Treponema; unclassified Treponema
Glycoside Hydrolases (GH) in 26 proteins; GlycosylTransferases (GT) in 21 proteins; Carbohydrate Esterases (CE) in 1 proteins; Carbohydrate-Binding Modules (CBM) in 10 proteins

GH2
  ABH09_07665 [UTC52247.1]
  ABH09_07790 [UTC52268.1]
  ABH09_10450 [UTC52747.1]
GH3
  ABH09_05755 (NagZ) [UTC54142.1]
  ABH09_12150 [UTC53026.1]
  ABH09_01700 [UTC53412.1]
GH13
  ABH09_02060 [UTC53475.1]
  ABH09_04330 [UTC53881.1]
GH20
  ABH09_02440 [UTC53544.1]
GH23
  ABH09_11480 [UTC52933.1]
GH23+CBM50+CBM50
  ABH09_05775 [UTC54146.1]
GH29
  ABH09_02385 [UTC53534.1]
GH33
  ABH09_05830 [UTC54156.1]
GH57
  ABH09_06630 [UTC52057.1]
  ABH09_05905 [UTC54170.1]
GH63
  ABH09_10455 [UTC52748.1]
  ABH09_11225 [UTC52884.1]
GH77
  ABH09_00685 (MalQ) [UTC53247.1]
  ABH09_11760 [UTC52979.1]
GH166
  ABH09_02410 [UTC53538.1]
GH171
  ABH09_10275 [UTC52714.1]
  ABH09_05760 [UTC54143.1]
GHnc
  ABH09_07630 [UTC52241.1]
GT2
  ABH09_02805 [UTC53610.1]
  ABH09_09500 [UTC52571.1]
GT2+GT2
  ABH09_08560 [UTC52403.1]
GT4
  ABH09_01975 [UTC53463.1]
  ABH09_02810 [UTC53611.1]
  ABH09_07980 (fragment) [UTC54361.1]
  ABH09_00360 [UTC53193.1]
GT5
  ABH09_07760 (GlgA) [UTC52263.1]
  ABH09_10055 [UTC52674.1]
GT26
  ABH09_11265 [UTC52892.1]
GT28
  ABH09_01355 [UTC53350.1]
  ABH09_06550 (MurG) [UTC52042.1]
GT35
  ABH09_02195 [UTC53500.1]
GT51
  ABH09_07525 [UTC52222.1]
  ABH09_06440 (PbpC) [UTC54269.1]
  ABH09_07780 [UTC52267.1]
GT119
  ABH09_08690 (RodA) [UTC52428.1]
  ABH09_08355 (FtsW) [UTC52368.1]
GT122
  ABH09_02800 [UTC53609.1]
GTnc
  ABH09_08555 [UTC52402.1]
  ABH09_05440 [UTC54085.1]
CE9
  ABH09_04420 (NagA) [UTC53897.1]
CBM34+GH13
  ABH09_05355 [UTC54071.1]
CBM48+GH13
  ABH09_05345 [UTC54069.1]
  ABH09_02200 (GlgX) [UTC53501.1]
CBM50
  ABH09_11160 [UTC52872.1]
  ABH09_09525 [UTC52576.1]
  ABH09_11475 [UTC52932.1]
CBM50+CBM50
  ABH09_07700 [UTC52251.1]
  ABH09_12175 [UTC53031.1]
  ABH09_12595 [UTC53105.1]